Pathway: Pentose phosphate pathway - Nilaparvata lugens (brown planthopper)
KEGG pathway nlu00030
Organism: Nilaparvata lugens (brown planthopper) (Eukaryotes > Animals > Insects > other Insecta)
The steps and any description are KEGG's general ones. This genome's genes are matched to them by orthology.
Class: Metabolism > Carbohydrate metabolism

The pentose phosphate pathway is a process of glucose turnover that produces NADPH as reducing equivalents and pentoses as essential parts of nucleotides. There are two different phases in the pathway. One is irreversible oxidative phase in which glucose-6P is converted to ribulose-5P by oxidative decarboxylation, and NADPH is generated. The other is reversible non-oxidative phase in which phosphorylated sugars are interconverted to generate xylulose-5P, ribulose-5P, and ribose-5P. Phosphoribosyl pyrophosphate (PRPP) formed from ribose-5P is an activated compound used in the biosynthesis of histidine and purine/pyrimidine nucleotides. This pathway map also shows the Entner-Doudoroff pathway where 6-P-gluconate is dehydrated and then cleaved into pyruvate and glyceraldehyde-3P.

## Pentose phosphate pathway (Pentose phosphate cycle) (module M00004, complete in this genome)
Step 1: beta-D-Glucose 6-phosphate => D-Glucono-1,5-lactone 6-phosphate. beta-D-Glucose 6-phosphate + NADP+ <=> D-Glucono-1,5-lactone 6-phosphate + NADPH + H+ (R02736, EC 1.1.1.363, 1.1.1.49). Catalysed by glucose-6-phosphate 1-dehydrogenase: 111047777. Alternatively: beta-D-Glucose 6-phosphate + NAD+ <=> D-Glucono-1,5-lactone 6-phosphate + NADH + H+ (R10907, EC 1.1.1.363). Catalysed by glucose-6-phosphate 1-dehydrogenase: 111047777.
Step 2: D-Glucono-1,5-lactone 6-phosphate => 6-Phospho-D-gluconate. D-Glucono-1,5-lactone 6-phosphate + H2O <=> 6-Phospho-D-gluconate (R02035, EC 3.1.1.31). Catalysed by 6-phosphogluconolactonase: 111043977.
Step 3: 6-Phospho-D-gluconate => D-Ribulose 5-phosphate. 6-Phospho-D-gluconate + NADP+ <=> D-Ribulose 5-phosphate + CO2 + NADPH + H+ (R01528, EC 1.1.1.44). Catalysed by 6-phosphogluconate dehydrogenase: Pgd (111057817). Alternatively: 6-Phospho-D-gluconate + NAD+ <=> D-Ribulose 5-phosphate + CO2 + NADH + H+ (R10221, EC 1.1.1.343). Catalysed by 6-phosphogluconate dehydrogenase: Pgd.
Step 4: D-Ribulose 5-phosphate <=> D-Xylulose 5-phosphate (R01529, EC 5.1.3.1). Catalysed by ribulose-phosphate 3-epimerase: Rpe (111044879).
Step 5: From the product of step 3: D-Ribulose 5-phosphate <=> D-Ribose 5-phosphate. D-Ribose 5-phosphate <=> D-Ribulose 5-phosphate (R01056, EC 5.3.1.6). Catalysed by ribose 5-phosphate isomerase A: Rpi (111046520).
Step 6: D-Ribose 5-phosphate + D-Xylulose 5-phosphate <=> Sedoheptulose 7-phosphate + D-Glyceraldehyde 3-phosphate. Sedoheptulose 7-phosphate + D-Glyceraldehyde 3-phosphate <=> D-Ribose 5-phosphate + D-Xylulose 5-phosphate (R01641, EC 2.2.1.1). Catalysed by transketolase: 111057290.
Step 7: Sedoheptulose 7-phosphate + D-Glyceraldehyde 3-phosphate <=> D-Erythrose 4-phosphate + D-Fructose 6-phosphate (R08575, EC 2.2.1.2). Catalysed by transaldolase: Taldo (111049919).
Step 8: D-Erythrose 4-phosphate + D-Xylulose 5-phosphate <=> D-Fructose 6-phosphate + D-Glyceraldehyde 3-phosphate. D-Fructose 6-phosphate + D-Glyceraldehyde 3-phosphate <=> D-Erythrose 4-phosphate + D-Xylulose 5-phosphate (R01067, EC 2.2.1.1). Catalysed by transketolase: 111057290.
Step 9: D-Fructose 6-phosphate <=> alpha-D-Glucose 6-phosphate. alpha-D-Glucose 6-phosphate <=> D-Fructose 6-phosphate (R13199, EC 5.3.1.9). Catalysed by glucose-6-phosphate isomerase: 111046975, 111057397.
Step 10: alpha-D-Glucose 6-phosphate <=> beta-D-Glucose 6-phosphate (R02739, EC 5.3.1.9). Catalysed by glucose-6-phosphate isomerase: 111046975, 111057397.

## Further reactions
- D-Fructose 6-phosphate => D-Fructose 1,6-bisphosphate. ATP + D-Fructose 6-phosphate <=> ADP + D-Fructose 1,6-bisphosphate (R00756, EC 2.7.1.11). Catalysed by 6-phosphofructokinase 1: Pfk (111064121).
- D-Fructose 1,6-bisphosphate <=> D-Glyceraldehyde 3-phosphate. D-Fructose 1,6-bisphosphate <=> Glycerone phosphate + D-Glyceraldehyde 3-phosphate (R01068, EC 4.1.2.13). Catalysed by fructose-bisphosphate aldolase, class I: 111049767, 111050191, Ald1 (111043812).
- D-Ribose 5-phosphate <=> 5-Phospho-alpha-D-ribose 1-diphosphate. ATP + D-Ribose 5-phosphate <=> AMP + 5-Phospho-alpha-D-ribose 1-diphosphate (R01049, EC 2.7.6.1). Catalysed by ribose-phosphate pyrophosphokinase: Prps (111053456).
- D-Fructose 1,6-bisphosphate => D-Fructose 6-phosphate. D-Fructose 1,6-bisphosphate + H2O <=> D-Fructose 6-phosphate + Orthophosphate (R00762, EC 3.1.3.11). Catalysed by fructose-1,6-bisphosphatase I: fbp (111057108).
- alpha-D-Glucose 6-phosphate <=> beta-D-Fructose 6-phosphate (R02740, EC 5.3.1.9). Catalysed by glucose-6-phosphate isomerase: 111046975, 111057397.
- D-Glucose => D-Glucono-1,5-lactone. D-Glucose + Quinone <=> D-Glucono-1,5-lactone + Hydroquinone (R00305, EC 1.1.5.9). Catalysed by glucose 1-dehydrogenase (FAD, quinone): Gld (111053716), 111045055, 111045056.
- D-Glucono-1,5-lactone => D-Gluconic acid. D-Glucono-1,5-lactone + H2O <=> D-Gluconic acid (R01519, EC 3.1.1.17). Catalysed by gluconolactonase: 111051732, 111064168, 111053276, 111053277, 120356060, 111048025, 111048705, 111049293, 111059945.
- D-Ribose <=> D-Ribose 5-phosphate. ATP + D-Ribose <=> ADP + D-Ribose 5-phosphate (R01051, EC 2.7.1.15). Catalysed by ribokinase: 111059102.
- alpha-D-Ribose 1-phosphate <=> D-Ribose 5-phosphate (R01057, EC 5.4.2.2, 5.4.2.7). Catalysed by phosphoglucomutase: Pgm1 (111063230); phosphoglucomutase / phosphopentomutase: Pgm2a (111052301).
- Sedoheptulose => Sedoheptulose 7-phosphate. ATP + Sedoheptulose <=> ADP + Sedoheptulose 7-phosphate (R01844, EC 2.7.1.14). Catalysed by sedoheptulokinase: 111043903.
- 2-Deoxy-D-ribose 1-phosphate <=> 2-Deoxy-D-ribose 5-phosphate (R02749, EC 5.4.2.7). Catalysed by phosphoglucomutase / phosphopentomutase: Pgm2a.
- 2-Deoxy-D-ribose 5-phosphate <=> D-Glyceraldehyde 3-phosphate. 2-Deoxy-D-ribose 5-phosphate <=> D-Glyceraldehyde 3-phosphate + Acetaldehyde (R01066, EC 4.1.2.4). Catalysed by deoxyribose-phosphate aldolase: Dera (111046394).
- Deoxyribose <=> 2-Deoxy-D-ribose 5-phosphate. 2-Deoxy-D-ribose 5-phosphate + ADP <=> Deoxyribose + ATP (R02750, EC 2.7.1.15). Catalysed by ribokinase: 111059102.

## Compounds on the reference map, across all species
Pyruvate; D-Glucose; D-Fructose 6-phosphate; D-Ribose 5-phosphate; D-Glyceraldehyde 3-phosphate; 5-Phospho-alpha-D-ribose 1-diphosphate; D-Ribose; 3-Phospho-D-glycerate; D-Glucono-1,5-lactone; D-Ribulose 5-phosphate; 2-Dehydro-3-deoxy-D-gluconate; beta-D-Glucose; D-Xylulose 5-phosphate; D-Gluconic acid; D-Glycerate; D-Erythrose 4-phosphate; 6-Phospho-D-gluconate; D-Fructose 1,6-bisphosphate; D-Glyceraldehyde; alpha-D-Ribose 1-phosphate; 2-Phospho-D-glycerate; alpha-D-Glucose 6-phosphate; 2-Deoxy-D-ribose 1-phosphate; 2-Deoxy-D-ribose 5-phosphate; D-Ribose 1,5-bisphosphate; beta-D-Glucose 6-phosphate; D-Ribulose 1,5-bisphosphate; 6-Phospho-2-dehydro-D-gluconate; D-Glucono-1,5-lactone 6-phosphate; Deoxyribose; Sedoheptulose; 2-Amino-2-deoxy-D-gluconate; 2-Dehydro-3-deoxy-6-phospho-D-gluconate; Sedoheptulose 7-phosphate; D-arabino-Hex-3-ulose 6-phosphate; 2-Keto-D-gluconic acid; D-Glucosaminate-6-phosphate

## Modules complete in this genome
- Pentose phosphate pathway (Pentose phosphate cycle) (M00004)
- PRPP biosynthesis, ribose-5P => PRPP (M00005)
- Pentose phosphate pathway, oxidative phase, glucose-6P => ribulose-5P (M00006)
- Pentose phosphate pathway, non-oxidative phase, fructose-6P => ribose-5P (M00007)

## Related pathways
- Glycolysis / Gluconeogenesis; Pentose and glucuronate interconversions; Galactose metabolism; Purine metabolism; Pyrimidine metabolism; Histidine metabolism; Glyoxylate and dicarboxylate metabolism; Vitamin B6 metabolism
